Organism: Roseicitreum antarcticum. Proteins placed by automatic annotation (unreviewed entries).

Sub-pathway: 5-phospho-alpha-D-ribose 1-diphosphate from D-ribose 5-phosphate (route I)
Step 1 of 1: ribose-phosphate diphosphokinase (EC 2.7.6.1). Genes: prs (SAMN04488238_102444, A0A1H2UQ53)
  D-ribose 5-phosphate + ATP = 5-phospho-alpha-D-ribose 1-diphosphate + AMP + H(+) [RHEA:15609]

Sub-pathway: 5-phospho-alpha-D-ribose 1-diphosphate from D-ribose 5-phosphate (route II)
Step 3 of 3: ribose 1,5-bisphosphate phosphokinase (EC 2.7.4.23). Genes: phnN (SAMN04488238_102400, A0A1H2UJ66)
  alpha-D-ribose 1,5-bisphosphate + ATP = 5-phospho-alpha-D-ribose 1-diphosphate + ADP [RHEA:20109]

Not placed at a step:
Member: phosphopentomutase (EC 5.4.2.7). Genes: deoB (SAMN04488238_101248, A0A1H2RAL8)
  alpha-D-ribose 1-phosphate = D-ribose 5-phosphate [RHEA:18793]
  2-deoxy-alpha-D-ribose 1-phosphate = 2-deoxy-D-ribose 5-phosphate [RHEA:27658]

Pathway: 5-phospho-alpha-D-ribose 1-diphosphate biosynthesis (metabolic intermediate biosynthesis) in Roseicitreum antarcticum.
